Organism: [Clostridium] asparagiforme DSM 15981. Proteins placed by automatic annotation (unreviewed entries).

Member: cysteine desulfurase (EC 2.8.1.7). Genes: nifS (CLOSTASPAR_02084, C0CYK9)
  (sulfur carrier)-H + L-cysteine = (sulfur carrier)-SH + L-alanine [RHEA:43892]

Pathway: iron-sulfur cluster biosynthesis (cofactor biosynthesis) in [Clostridium] asparagiforme DSM 15981.
